Valine, leucine, and isoleucine metabolism in Megasphaera paucivorans DSM 16981
Subsystem of AGORA2 Megasphaera paucivorans DSM 16981, a genome-scale metabolic model of Megasphaera paucivorans DSM 16981, version 2.01. It holds 25 reactions and 30 genes.
Reactions are grouped by the subsystem they have in other AGORA2 strains.

1. (R)-2,3-Dihydroxy-3-methylpentanoate:NADP+ oxidoreductase (23DHMPO), EC 1.1.1.86
   (R)-2,3-Dihydroxy-3-methylpentanoate + NADP+ <=> (R)-3-Hydroxy-3-methyl-2-oxopentanoate + H+ + NADPH  (cytoplasm)
   Genes: BLR11_RS11490
   MetaNetX MNXR83171

2. (S)-2-Aceto-2-hydroxybutanoate isomerase (2AHBUTI), EC 1.1.1.86, 5.4.99.3
   (S)-2-Aceto-2-hydroxybutanoate <=> (R)-3-Hydroxy-3-methyl-2-oxopentanoate  (cytoplasm)
   Genes: BLR11_RS11490
   MetaNetX MNXR76597

3. acyl-CoA dehydrogenase (Isobutiryl-CoA) (ACOADH2), EC 1.3.8.1
   2 isobutyryl-CoA(4-) + O2 => 2 2-Methylprop-2-enoyl-CoA + 2 H2O  (cytoplasm)
   Genes: BLR11_RS09535 or BLR11_RS02050 or BLR11_RS11720 or BLR11_RS03440 or BLR11_RS05270 or BLR11_RS00630 or BLR11_RS00955
   MetaNetX MNXR428

4. dihydroxy-acid dehydratase (2,3-dihydroxy-3-methylbutanoate) (DHAD1), EC 4.2.1.9
   (R)-2,3-Dihydroxy-3-methylbutanoate => 3-methyl-2-oxobutanoate + H2O  (cytoplasm)
   Genes: BLR11_RS13320 or BLR11_RS12300 or BLR11_RS13145 or BLR11_RS01595 or BLR11_RS12315 or BLR11_RS12290
   MetaNetX MNXR68691

5. 3-methyl-2-oxobutanoate synthase (3MOBS), EC 2.3.3.13, 4.1.3.12
   3-Carboxy-3-hydroxy-4-methylpentanoate + CoA + H+ <=> 3-methyl-2-oxobutanoate + Acetyl-CoA + H2O  (cytoplasm)
   Genes: BLR11_RS02380
   MetaNetX MNXR3135

6. Valine Transaminase (VALTA), EC 2.6.1.42, 2.6.1.6
   2-Oxoglutarate + L-valine <=> 3-methyl-2-oxobutanoate + L-glutamate  (cytoplasm)
   Genes: BLR11_RS10225
   KEGG R01214; MetaNetX MNXR96230

7. Isoleucine Transaminase (ILETA), EC 2.6.1.42
   2-Oxoglutarate + L-isoleucine <=> 3-methyl-2-oxopentanoate + L-glutamate  (cytoplasm)
   Genes: BLR11_RS10225
   Rhea 24804; KEGG R02199; MetaNetX MNXR96228

8. 2-oxoisovalerate dehydrogenase (acylating; 3-methyl-2-oxopentanoate) (OIVD3), EC 1.2.1.25
   3-methyl-2-oxopentanoate + CoA + NAD+ => 2-methylbutanoyl-CoA(4-) + CO2 + NADH  (cytoplasm)
   MetaNetX MNXR79602

9. (S)-2-methylbutanoyl-CoA:oxygen 2,3-oxidoreductase (ACOAD20), EC 1.3.8.1
   2 2-methylbutanoyl-CoA(4-) + O2 => 2 2-methylcrotonoyl-CoA(4-) + 2 H2O  (cytoplasm)
   Genes: BLR11_RS00955 or BLR11_RS00630 or BLR11_RS05270 or BLR11_RS03440 or BLR11_RS11720 or BLR11_RS02050 or BLR11_RS09535
   MetaNetX MNXR79601

10. Leucine Transaminase (LEUTA), EC 2.6.1.42, 2.6.1.6, 2.6.1.67
   2-Oxoglutarate + L-leucine <=> 4-methyl-2-oxopentanoate + L-glutamate  (cytoplasm)
   Genes: BLR11_RS10225
   Rhea 18324; KEGG R01090; MetaNetX MNXR96229

11. 2-oxoisovalerate dehydrogenase (acylating; 4-methyl-2-oxopentaoate) (OIVD1r), EC 1.2.1.25
   4-methyl-2-oxopentanoate + CoA + NAD+ <=> CO2 + Isovaleryl-CoA + NADH  (cytoplasm)
   MetaNetX MNXR3955

12. Dihydroxy-acid dehydratase (2,3-dihydroxy-3-methylpentanoate) (DHAD2), EC 4.2.1.9
   (R)-2,3-Dihydroxy-3-methylpentanoate => 3-methyl-2-oxopentanoate + H2O  (cytoplasm)
   Genes: BLR11_RS13320 or BLR11_RS12300 or BLR11_RS13145 or BLR11_RS01595 or BLR11_RS12315 or BLR11_RS12290
   MetaNetX MNXR79704

13. 3 hydroxyisobutyrate dehydrogenase (HIBD), EC 1.1.1.31
   3-hydroxy-2-methylpropanoate + NAD+ => 2-methyl-3-oxopropanoate + H+ + NADH  (cytoplasm)
   Genes: BLR11_RS12525
   MetaNetX MNXR2960

14. 3-isopropylmalate dehydrogenase (EC 1.1.1.85) (IPMDr)
   3-Carboxy-2-hydroxy-4-methylpentanoate + NAD+ <=> 3-Carboxy-4-methyl-2-oxopentanoate + H+ + NADH  (cytoplasm)
   Genes: BLR11_RS02365
   MetaNetX MNXR3132

15. 3-isopropylmalate dehydratase (IPPMIa), EC 4.2.1.33
   3-Carboxy-2-hydroxy-4-methylpentanoate <=> 2-Isopropylmaleate + H2O  (cytoplasm)
   Genes: BLR11_RS02370 or BLR11_RS02375 or (BLR11_RS02375 and BLR11_RS02370)
   MetaNetX MNXR3134

16. 2-isopropylmalate hydratase (IPPMIb), EC 4.2.1.33
   2-Isopropylmaleate + H2O <=> 3-Carboxy-3-hydroxy-4-methylpentanoate  (cytoplasm)
   Genes: BLR11_RS02370 or BLR11_RS02375 or (BLR11_RS02370 and BLR11_RS02375)
   MetaNetX MNXR3133

17. ketol-acid reductoisomerase (2,3-dihydroxy-3-methylbutanoate) (KARA1), EC 1.1.1.86
   (R)-2,3-Dihydroxy-3-methylbutanoate + NADP+ <=> (S)-2-Acetolactate + H+ + NADPH  (cytoplasm)
   Genes: BLR11_RS11490
   MetaNetX MNXR69294

18. 2-Acetolactate pyruvate-lyase (carboxylating) (ACLS_b), EC 2.2.1.6
   (S)-2-Acetolactate + Thiamine diphosphate <=> Hydroxy ethyl Thiamin diphosphate + Pyruvate  (cytoplasm)
   Genes: BLR11_RS10735 and unknown gene
   MetaNetX MNXR70454

19. (S)-2-Aceto-2-hydroxybutanoate pyruvate-lyase (carboxylating) (ACHBPL), EC 2.2.1.6
   2-Oxobutanoate + Hydroxy ethyl Thiamin diphosphate <=> (S)-2-Aceto-2-hydroxybutanoate + Thiamine diphosphate  (cytoplasm)
   Genes: BLR11_RS10735 and unknown gene
   MetaNetX MNXR79679

20. pyruvatethiamin diphosphate acetaldehydetransferase (ACLS_a), EC 2.2.1.6
   H+ + Pyruvate + Thiamine diphosphate => CO2 + Hydroxy ethyl Thiamin diphosphate  (cytoplasm)
   Genes: unknown gene and BLR11_RS10735
   MetaNetX MNXR73600

21. (S)-2-Acetolactate isomerase (ALACI), EC 5.4.99.3, 1.1.1.86
   (S)-2-Acetolactate <=> 2-Oxo-3-hydroxyisovalerate  (cytoplasm)
   Genes: BLR11_RS11490
   MetaNetX MNXR74397

22. ketol-acid reductoisomerase (2,3-dihydroxy-3-methylbutanoate) (KARA3), EC 1.1.1.86
   (R)-2,3-Dihydroxy-3-methylbutanoate + NADP+ <=> 2-Oxo-3-hydroxyisovalerate + H+ + NADPH  (cytoplasm)
   Genes: BLR11_RS11490
   MetaNetX MNXR74267

23. 2-Methylacetyl-CoA thiolase (MACCOAT), EC 2.3.1.16
   2-methylacetoacetyl-CoA(4-) + CoA => Acetyl-CoA + Propanoyl-CoA  (cytoplasm)
   Genes: BLR11_RS03965 or BLR11_RS00265 or BLR11_RS03970 or BLR11_RS08215
   MetaNetX MNXR342

24. methylmalonate-semialdehyde dehydrogenase (propanol) (MMSAD2), EC 1.2.1.27
   CoA + NAD+ + Propanal => H+ + NADH + Propanoyl-CoA  (cytoplasm)
   Genes: BLR11_RS03540
   MetaNetX MNXR3606

25. 3-oxoacid CoA-transferase (Succinyl-CoA: acetoacetate) (OCOAT1), EC 2.8.3.5
   Acetoacetate + Succinyl-CoA => Acetoacetyl-CoA + Succinate  (cytoplasm)
   Genes: BLR11_RS11835 or BLR11_RS13130 or (BLR11_RS11830 and BLR11_RS03445)

Genes: BLR11_RS11490, BLR11_RS02380, BLR11_RS10735, BLR11_RS00955, BLR11_RS00630, BLR11_RS05270, BLR11_RS03440, BLR11_RS11720, BLR11_RS02050, BLR11_RS09535, BLR11_RS13320, BLR11_RS12300, BLR11_RS13145, BLR11_RS01595, BLR11_RS12315, BLR11_RS12290, BLR11_RS12525, BLR11_RS10225, BLR11_RS02365, BLR11_RS02370, BLR11_RS02375, BLR11_RS03965, BLR11_RS00265, BLR11_RS03970, BLR11_RS08215, BLR11_RS03540, BLR11_RS11835, BLR11_RS13130, BLR11_RS11830, BLR11_RS03445